C4 photosynthetic carbon assimilation cycle, PEPCK type

Organism: Camellia sinensis
Source: TeaCyc enzyme list, placed on PMN pathways by enzyme name (computationally predicted pathway/genome database)

Identifier: PWY-7117
Synonyms: C4 photosynthesis, PEPCK type
Pathway class: Photosynthesis
Expected taxonomic range: Magnoliopsida; Poaceae
Expected taxonomic range: Poaceae
References: PMID 17337522, 8215437, 20188622

Summary (from the reference record of this pathway):
RUBISCO (ribulose bisphosphate carboxylase/oxygenase) has both carboxylase (photosynthetic CO2 fixation) and oxygenase (photorespiration) activities. The carboxylase activity requires high CO2/O2 ratio to fix CO2, whereas the oxygenase activity acts at a decreased CO2/O2 ratio. At the time when RUBISCO first evolved, atmospheric CO2 concentration was very high and favored its carboxylase activity. However, later in evolution, atmospheric O2 began to rise and RUBISCO's oxygenase activity increased while carboxylase activity decreased. At current CO2 levels, photorespiration can reduce photosynthesis by more than 40%. C4 plants have evolved to respond to lowered CO2 level. The C4 photosynthetic carbon assimilation cycle depends on a specific Kranz anatomy to transport CO2 from the mesophyll cells to bundle sheath cells via C4 acids. Once inside the bundle sheath cells, CO2 is released from the C4 acids and thus generates a much higher concentration of CO2 to achieve a suppression of photorespiration and maximization of photosynthesis. There are at least three variations of the C4 photosynthetic carbon assimilation cycle in plants, namely the NADP-ME, NAD-ME, or PEPCK type. The major difference between the NADP- and NAD-ME types is the cosubstrate (NADP v.s. NAD) used by the malic enzyme that releases CO2 from malate. The PEPCK type employs a phosphoenolpyruvate carboxykinase to release CO2 from the C4 acid oxaloacetate (OAA). Depicted here is the PEPCK (phosphoenolpyruvate carboxykinase) variant. Note that the pathway spans two cell types, mesophyll and bundle sheath. The initial CO2 fixation occurs in the mesophyll cells in the form of OAA which is subsequently converted to aspartate. Aspartate enters the bundle sheath cells and is converted to back to OAA. Inside the bundle sheathe cells CO2 is released from OAA by PEPCK. Pyruvate reenters the mesophyll cells and replenishes phosphoenolpyruvate. While not all OAAs initially formed in the mesophyll cells following carbon fixation are converted to aspartate. Some are converted to malate. Malate enters the bundle sheath cells and releases CO2 by a malic enzyme, similar to the NAD-ME C4 pathway. The major reason for a NAD-ME portion of C4 pathway in the PEPCK type is to provide NADH in the bundle sheath cells [PMID 20188622]. NADH can be used for the production of ATP that is required to drive the PEPCK reaction.

Reaction steps:
1. pyruvate + L-glutamate <=> L-alanine + 2-oxoglutarate (EC 2.6.1.2; ALANINE-AMINOTRANSFERASE-RXN)
   no enzyme is linked to this step in the database
   follows step 3
2. L-alanine => L-alanine [out] (TRANS-RXN-399)
   no enzyme is linked to this step in the database
3. 2-oxoglutarate + L-alanine <=> L-glutamate + pyruvate (EC 2.6.1.2; RXN-13698)
   no enzyme is linked to this step in the database
   follows step 1
4. pyruvate + phosphate + ATP <=> H+ + phosphoenolpyruvate + AMP + diphosphate (EC 2.7.9.1; PYRUVATEORTHOPHOSPHATE-DIKINASE-RXN)
   enzyme: pyruvate phosphate dikinase, encoded by CSS0013368, CSS0033563, CSS0018237
5. phosphoenolpyruvate => phosphoenolpyruvate [out] (TRANS-RXN-400)
   no enzyme is linked to this step in the database
6. phosphoenolpyruvate + hydrogen carbonate => phosphate + oxaloacetate (EC 4.1.1.31; PEPCARBOX-RXN)
   enzyme: phosphoenolpyruvate carboxylase, encoded by CSS0040933, CSS0020356, CSS0043479, CSS0044315, CSS0000407, CSS0003578, CSS0004165, CSS0027131, CSS0028168, CSS0028472, CSS0044860, CSS0045418, CSS0048494, CSS0036334, CSS0018591
   follows step 4
7. oxaloacetate + L-glutamate <=> L-aspartate + 2-oxoglutarate (EC 2.6.1.1; ASPAMINOTRANS-RXN)
   enzyme: aspartate transaminase, encoded by CSS0041167, CSS0020093, CSS0023667, CSS0002259, CSS0003079, CSS0005541, CSS0007523, CSS0007566, CSS0030039, CSS0031565, CSS0014678, CSS0036124, CSS0015181, CSS0016513, CSS0017064, CSS0017097, CSS0019452
   follows step 9
8. L-aspartate => L-aspartate [out] (TRANS-RXN-373)
   no enzyme is linked to this step in the database
9. L-aspartate + 2-oxoglutarate <=> L-glutamate + oxaloacetate (EC 2.6.1.1; RXN-13697)
   no enzyme is linked to this step in the database
   follows step 7
10. H+ + NADPH + oxaloacetate <=> (S)-malate + NADP+ (EC 1.1.1.82; MALATE-DEHYDROGENASE-NADP+-RXN)
   enzyme: malate dehydrogenase (NADP), encoded by CSS0028096, CSS0050119
   follows step 6
11. (S)-malate => (S)-malate [out] (TRANS-RXN-374)
   no enzyme is linked to this step in the database
12. (S)-malate + NADP+ => pyruvate + CO2 + NADPH (EC 1.1.1.40; MALIC-NADP-RXN)
   enzyme: malate dehydrogenase, encoded by CSS0040947, CSS0020253, CSS0020613, CSS0042024, CSS0042910, CSS0022423, CSS0044330, CSS0023622, CSS0024273, CSS0024288, CSS0002008, CSS0004025, CSS0004536, CSS0026227, CSS0026760, CSS0026785, CSS0006700, CSS0007622, CSS0007940, CSS0028063, CSS0028096, CSS0028488, CSS0010044, CSS0029572, CSS0011240, CSS0033057, CSS0033201, CSS0046481, CSS0046521, CSS0014392, CSS0048221, CSS0048262, CSS0048544, CSS0015250, CSS0050119, CSS0050211, CSS0050326, CSS0038601, CSS0017189, CSS0040062, CSS0040190, CSS0040540
   follows step 10
13. oxaloacetate + ATP <=> CO2 + phosphoenolpyruvate + ADP (EC 4.1.1.49; PEPCARBOXYKIN-RXN)
   enzyme: phosphoenolpyruvate carboxykinase (ATP), encoded by CSS0030330, CSS0034327
   follows step 9, 6
14. CO2 + H2O <=> hydrogen carbonate + H+ (EC 4.2.1.1; RXN0-5224)
   no enzyme is linked to this step in the database
   follows step 12

Genes (79): CSS0013368, CSS0033563, CSS0018237, CSS0040933, CSS0020356, CSS0043479, CSS0044315, CSS0000407, CSS0003578, CSS0004165, CSS0027131, CSS0028168, CSS0028472, CSS0044860, CSS0045418, CSS0048494, CSS0036334, CSS0018591, CSS0041167, CSS0020093, CSS0023667, CSS0002259, CSS0003079, CSS0005541, CSS0007523, CSS0007566, CSS0030039, CSS0031565, CSS0014678, CSS0036124, CSS0015181, CSS0016513, CSS0017064, CSS0017097, CSS0019452, CSS0028096, CSS0050119, CSS0040947, CSS0020253, CSS0020613, CSS0042024, CSS0042910, CSS0022423, CSS0044330, CSS0023622, CSS0024273, CSS0024288, CSS0002008, CSS0004025, CSS0004536, CSS0026227, CSS0026760, CSS0026785, CSS0006700, CSS0007622, CSS0007940, CSS0028063, CSS0028488, CSS0010044, CSS0029572, CSS0011240, CSS0033057, CSS0033201, CSS0046481, CSS0046521, CSS0014392, CSS0048221, CSS0048262, CSS0048544, CSS0015250, CSS0050211, CSS0050326, CSS0038601, CSS0017189, CSS0040062, CSS0040190, CSS0040540, CSS0030330, CSS0034327
